Gut microbiome atlas model msp_0988: Citrate cycle (TCA cycle)
Organism: unclassified Oscillibacter (metagenomic species pangenome msp_0988)
5 reactions.
The model file names no subsystems; reactions are grouped by the subsystem or pathway that their identifiers have in BiGG, VMH, KEGG or MetaCyc, so a group may be only a fragment of its pathway.

1. Pyruvate:carbon-dioxide ligase (ADP-forming) (rxn00250), EC 6.4.1.1
   ATP + Pyruvate + H2CO3 <-> ADP + Phosphate + Oxaloacetate + H+  (cytosol)

2. citrate hydro-lyase (rxn00974), EC 4.2.1.3, 4.2.1.4
   Citrate <-> H2O + cis-Aconitate  (cytosol)

3. isocitrate hydro-lyase (rxn01388), EC 4.2.1.3
   Isocitrate <-> H2O + cis-Aconitate  (cytosol)

4. Succinate:ubiquinone oxidoreductase (rxn06109), EC 1.3.5.1
   Succinate + Q <-> Fumarate + QH2  (cytosol)

5. 2-oxoglutarate:ferredoxin oxidoreductase (decarboxylating) (rxn14048), EC 1.2.7.3
   CoA + 2-Oxoglutarate + 2 Oxidizedferredoxin -> CO2 + 2 H+ + Succinyl-CoA + 2 Reducedferredoxin  (cytosol)